Urea degradation in Pseudomonas bharatica CSV86

Class: Nitrogen metabolism. Proteins placed by automatic annotation (unreviewed entries).

Sub-pathway: CO(2) and NH(3) from urea (urease route)
Step 1 of 1: urease (EC 3.5.1.5). Genes: ureB (CSV86_009350, L1LSM4), ureA (CSV86_009345, L1LSW7), ureC (CSV86_009355, L1LT20)
  urea + 2 H2O + H(+) = hydrogencarbonate + 2 NH4(+) [RHEA:20557]
